UMP biosynthesis via salvage pathway in Diversispora epigaea

Class: Pyrimidine metabolism. Proteins placed by automatic annotation (unreviewed entries).

Sub-pathway: UMP from uridine
Step 1 of 1: uridine/cytidine kinase (EC 2.7.1.48). Genes: Glove_166g245 (A0A397IQE6)
  cytidine + ATP = CMP + ADP + H(+) [RHEA:24674]
  uridine + ATP = UMP + ADP + H(+) [RHEA:16825]

Not placed at a step:
Other members. Genes: Glove_120g121 (A0A397J471)
